DNA replication - Deinococcus wulumuqiensis
KEGG pathway dwu03030
Organism: Deinococcus wulumuqiensis (Prokaryotes > Bacteria > Deinococcota > Deinococcus)
Genes are placed on KEGG's reference pathway by orthology. The organism may not use every step.
Class: Genetic Information Processing > Replication and repair

Genes:
- DVJ83_07010: 3'-5' exonuclease [K02342; EC 2.7.7.7]
- DVJ83_08595: DNA polymerase III subunit alpha [K02337; EC 2.7.7.7]
- holA (DVJ83_04970): DNA polymerase III subunit delta [K02340; EC 2.7.7.7]
- dnaN (DVJ83_11100): DNA polymerase III subunit beta [K02338; EC 2.7.7.7]
- DVJ83_08540: replicative DNA helicase [K02314; EC 5.6.2.3]
- DVJ83_14935: hypothetical protein [K02314; EC 5.6.2.3]
- DVJ83_08205: DNA primase [K02316; EC 2.7.7.101]
- ssb (DVJ83_11650): single-stranded DNA-binding protein [K03111]
- DVJ83_16090: single-stranded DNA-binding protein [K03111]
- DVJ83_06790: ribonuclease HI [K03469; EC 3.1.26.4]
- DVJ83_01660: ribonuclease HII [K03470; EC 3.1.26.4]
- polA (DVJ83_02720): DNA polymerase I [K02335; EC 2.7.7.7]
- DVJ83_01015: NAD-dependent DNA ligase LigA [K01972; EC 6.5.1.2]
- DVJ83_16500: DNA polymerase [K02319; EC 2.7.7.7]
